Pathway: Pyrimidine metabolism - Anaplasma phagocytophilum HZ
KEGG pathway aph00240
Organism: Anaplasma phagocytophilum HZ (Prokaryotes > Bacteria > Alphaproteobacteria > Anaplasma)
Genes are placed on KEGG's reference pathway by orthology. The organism may not use every step.
Class: Metabolism > Nucleotide metabolism

## Pyrimidine deoxyribonucleotide biosynthesis, UDP => dTTP (module M00938, complete in this genome)
1. UDP => dUDP. dUDP + Thioredoxin disulfide + H2O <=> Thioredoxin + UDP (R02018, EC 1.17.4.1). Catalysed by ribonucleoside-diphosphate reductase alpha chain: nrdA (APH_0331); ribonucleoside-diphosphate reductase beta chain: nrdB (APH_0560).
2. dUDP <=> dUTP. ATP + dUDP <=> ADP + dUTP (R02331, EC 2.7.4.6). Catalysed by nucleoside-diphosphate kinase: ndk (APH_1217).
3. dUTP => dUMP. dUTP + H2O <=> dUMP + Diphosphate (R02100, EC 3.6.1.23). Catalysed by dUTP diphosphatase: dut (APH_0379).
4. dUMP => dTMP. 5,10-Methylenetetrahydrofolate + dUMP + NADPH + H+ <=> Tetrahydrofolate + dTMP + NADP+ (R06613, EC 2.1.1.148). Catalysed by thymidylate synthase (FAD): thyX (APH_0163).
5. dTMP => dTDP. ATP + dTMP <=> ADP + dTDP (R02094, EC 2.7.4.9). Catalysed by dTMP kinase: tmk (APH_0093).
6. dTDP <=> dTTP. ATP + dTDP <=> ADP + dTTP (R02093, EC 2.7.4.6). Catalysed by nucleoside-diphosphate kinase: ndk.

## Pyrimidine ribonucleotide biosynthesis, UMP => UDP/UTP,CDP/CTP (module M00052, complete in this genome)
1. UMP <=> UDP. ATP + UMP <=> ADP + UDP (R00158, EC 2.7.4.22). Catalysed by uridylate kinase: pyrH (APH_0111).
2. UDP <=> UTP. ATP + UDP <=> ADP + UTP (R00156, EC 2.7.4.6). Catalysed by nucleoside-diphosphate kinase: ndk.
3. UTP => CTP. ATP + UTP + Ammonia <=> ADP + Orthophosphate + CTP (R00571, EC 6.3.4.2). Catalysed by CTP synthase: pyrG (APH_0038). Alternatively: ATP + UTP + L-Glutamine + H2O <=> ADP + Orthophosphate + CTP + L-Glutamate (R00573, EC 6.3.4.2). Catalysed by CTP synthase: pyrG.
4. CTP <=> CDP. ATP + CDP <=> ADP + CTP (R00570, EC 2.7.4.6). Catalysed by nucleoside-diphosphate kinase: ndk.

## Deoxyribonucleotide biosynthesis, ADP/GDP/CDP/UDP => dATP/dGTP/dCTP/dUTP (module M00053, complete in this genome)
1. ADP => dADP. dADP + Thioredoxin disulfide + H2O <=> Thioredoxin + ADP (R02017, EC 1.17.4.1). Catalysed by ribonucleoside-diphosphate reductase alpha chain: nrdA; ribonucleoside-diphosphate reductase beta chain: nrdB.
2. dADP => dATP. ATP + dADP <=> ADP + dATP (R01137, EC 2.7.4.6). Catalysed by nucleoside-diphosphate kinase: ndk.
3. New starting compound: GDP => dGDP. dGDP + Thioredoxin disulfide + H2O <=> GDP + Thioredoxin (R02019, EC 1.17.4.1). Catalysed by ribonucleoside-diphosphate reductase alpha chain: nrdA; ribonucleoside-diphosphate reductase beta chain: nrdB.
4. dGDP => dGTP. ATP + dGDP <=> ADP + dGTP (R01857, EC 2.7.4.6). Catalysed by nucleoside-diphosphate kinase: ndk.
5. New starting compound: CDP => dCDP. dCDP + Thioredoxin disulfide + H2O <=> Thioredoxin + CDP (R02024, EC 1.17.4.1). Catalysed by ribonucleoside-diphosphate reductase alpha chain: nrdA; ribonucleoside-diphosphate reductase beta chain: nrdB.
6. dCDP <=> dCTP. ATP + dCDP <=> ADP + dCTP (R02326, EC 2.7.4.6). Catalysed by nucleoside-diphosphate kinase: ndk.
7. New starting compound: UDP => dUDP. Reaction R02018 (nrdA, nrdB), as in step 1 of module M00938.
8. dUDP <=> dUTP. Reaction R02331 (ndk), as in step 2 of module M00938.

## De novo pyrimidine biosynthesis, glutamine (+ PRPP) => UMP (module M00051, partly present)
1. L-Glutamine => Carbamoyl phosphate. 2 ATP + L-Glutamine + HCO3- + H2O <=> 2 ADP + Orthophosphate + L-Glutamate + Carbamoyl phosphate (R00575, EC 6.3.5.5). Catalysed by carbamoyl-phosphate synthase large subunit: carB (APH_0249); carbamoyl-phosphate synthase small subunit: carA (APH_0381).
2. Carbamoyl phosphate => N-Carbamoyl-L-aspartate. Carbamoyl phosphate + L-Aspartate <=> Orthophosphate + N-Carbamoyl-L-aspartate (R01397, EC 2.1.3.2). Catalysed by aspartate carbamoyltransferase catalytic subunit: pyrB (APH_0503).
3. N-Carbamoyl-L-aspartate <=> (S)-Dihydroorotate. (S)-Dihydroorotate + H2O <=> N-Carbamoyl-L-aspartate (R01993, EC 3.5.2.3). Catalysed by dihydroorotase: pyrC (APH_0245).
4. (S)-Dihydroorotate <=> Orotate. (S)-Dihydroorotate + Quinone <=> Orotate + Hydroquinone (R01868, EC 1.3.5.2). Catalysed by dihydroorotate dehydrogenase: pyrD (APH_1013).
5. Orotate + 5-Phospho-alpha-D-ribose 1-diphosphate <=> Orotidine 5'-phosphate. Orotidine 5'-phosphate + Diphosphate <=> Orotate + 5-Phospho-alpha-D-ribose 1-diphosphate (R01870, EC 2.4.2.10). Catalysed by orotate phosphoribosyltransferase: pyrE (APH_1173).
6. Orotidine 5'-phosphate => UMP. Orotidine 5'-phosphate <=> UMP + CO2 (R00965, EC 4.1.1.23). Catalysed by orotidine-5'-phosphate decarboxylase: pyrF (APH_0527).

## Further reactions
- UMP => Uridine. UMP + H2O <=> Uridine + Orthophosphate (R00963, EC 3.1.3.5). Catalysed by 5'/3'-nucleotidase: surE (APH_0524).
- dUMP => dUDP. ATP + dUMP <=> ADP + dUDP (R02098, EC 2.7.4.9). Catalysed by dTMP kinase: tmk.
- dUMP => Deoxyuridine. dUMP + H2O <=> Deoxyuridine + Orthophosphate (R02102, EC 3.1.3.5). Catalysed by 5'/3'-nucleotidase: surE.
- dTMP => Thymidine. dTMP + H2O <=> Thymidine + Orthophosphate (R01569, EC 3.1.3.5). Catalysed by 5'/3'-nucleotidase: surE.
- dTTP => dTMP. dTTP + H2O <=> dTMP + Diphosphate (R11323, EC 3.6.1.-). Catalysed by nucleoside triphosphate pyrophosphatase: maf (APH_0396).
- UTP => UMP. UTP + H2O <=> UMP + Diphosphate (R00662, EC 3.6.1.-). Catalysed by nucleoside triphosphate pyrophosphatase: maf.
- CTP => CMP. CTP + H2O <=> CMP + Diphosphate (R00515, EC 3.6.1.-). Catalysed by nucleoside triphosphate pyrophosphatase: maf.
- CMP => Cytidine. CMP + H2O <=> Cytidine + Orthophosphate (R00511, EC 3.1.3.5). Catalysed by 5'/3'-nucleotidase: surE.
- CMP <=> CDP. ATP + CMP <=> ADP + CDP (R00512, EC 2.7.4.25). Catalysed by CMP/dCMP kinase: cmkB (APH_0274).
- dCMP => Deoxycytidine. dCMP + H2O <=> Deoxycytidine + Orthophosphate (R01664, EC 3.1.3.5). Catalysed by 5'/3'-nucleotidase: surE.
- dCMP <=> dCDP. ATP + dCMP <=> ADP + dCDP (R01665, EC 2.7.4.25). Catalysed by CMP/dCMP kinase: cmkB.
- 2'-Deoxy-5-hydroxymethylcytidine-5'-diphosphate => 2'-Deoxy-5-hydroxymethylcytidine-5'-triphosphate. 2'-Deoxy-5-hydroxymethylcytidine-5'-diphosphate + ATP <=> 2'-Deoxy-5-hydroxymethylcytidine-5'-triphosphate + ADP (R00139, EC 2.7.4.6). Catalysed by nucleoside-diphosphate kinase: ndk.
- dCTP => dUTP. dCTP + H2O <=> dUTP + Ammonia (R02325, EC 3.5.4.13). Catalysed by dCTP deaminase: APH_0130.
- 3'-UMP => Uridine. 3'-UMP + H2O <=> Uridine + Orthophosphate (R01877, EC 3.1.3.6). Catalysed by 5'/3'-nucleotidase: surE.
- 3'-CMP => Cytidine. 3'-CMP + H2O <=> Cytidine + Orthophosphate (R02370, EC 3.1.3.6). Catalysed by 5'/3'-nucleotidase: surE.

## Modules complete in this genome
- Pyrimidine ribonucleotide biosynthesis, UMP => UDP/UTP,CDP/CTP (M00052)
- Deoxyribonucleotide biosynthesis, ADP/GDP/CDP/UDP => dATP/dGTP/dCTP/dUTP (M00053)
- Pyrimidine deoxyribonucleotide biosynthesis, UDP => dTTP (M00938)
